A KEGG organism pathway
Organism: Penaeus monodon (black tiger shrimp) (Eukaryotes > Animals > other Arthropods > Crustaceans)
Derived from the reference map by orthology, which does not show that the pathway is active here.

[Reaction sequence 1 (genes listed for only part of it)]
(1) L-Lysine => N6-(L-1,3-Dicarboxypropyl)-L-lysine. N6-(L-1,3-Dicarboxypropyl)-L-lysine + NADP+ + H2O <=> L-Lysine + 2-Oxoglutarate + NADPH + H+ (R00716, EC 1.5.1.8). Catalysed by alpha-aminoadipic semialdehyde synthase: LKRSDH (119590073).
(2) N6-(L-1,3-Dicarboxypropyl)-L-lysine <=> L-2-Aminoadipate 6-semialdehyde. N6-(L-1,3-Dicarboxypropyl)-L-lysine + NAD+ + H2O <=> L-Glutamate + L-2-Aminoadipate 6-semialdehyde + NADH + H+ (R02313, EC 1.5.1.9). Catalysed by alpha-aminoadipic semialdehyde synthase: LKRSDH.
(3) L-2-Aminoadipate 6-semialdehyde => L-2-Aminoadipate. L-2-Aminoadipate 6-semialdehyde + NAD+ + H2O <=> L-2-Aminoadipate + NADH + H+ (R03102, EC 1.2.1.31). Catalysed by aldehyde dehydrogenase family 7 member A1: Aldh7A1 (119581904). Alternatively: L-2-Aminoadipate 6-semialdehyde + NADP+ + H2O <=> L-2-Aminoadipate + NADPH + H+ (R03103, EC 1.2.1.31). Catalysed by aldehyde dehydrogenase family 7 member A1: Aldh7A1.
(4) L-2-Aminoadipate <=> 2-Oxoadipate. L-2-Aminoadipate + 2-Oxoglutarate <=> 2-Oxoadipate + L-Glutamate (R01939, EC 2.6.1.39). Catalysed by kynurenine/2-aminoadipate aminotransferase: 119582445, 119582447, 119582500, 119582721, 119582776, 119582777, 119582778.
(5) 2-Oxoadipate + Enzyme N6-(lipoyl)lysine => [Dihydrolipoyllysine-residue succinyltransferase] S-glutaryldihydrolipoyllysine. 2-Oxoadipate + Enzyme N6-(lipoyl)lysine <=> [Dihydrolipoyllysine-residue succinyltransferase] S-glutaryldihydrolipoyllysine + CO2 (R01940, EC 1.2.4.-). Catalysed by 2-oxoadipate dehydrogenase E1 component: 119582905. Alternatively: 2-Oxoadipate + Thiamin diphosphate <=> 4-Carboxy-1-hydroxybutyryl-ThPP + CO2 (R13166, EC 1.2.4.-). Catalysed by 2-oxoadipate dehydrogenase E1 component: 119582905. Then: 4-Carboxy-1-hydroxybutyryl-ThPP + Enzyme N6-(lipoyl)lysine <=> [Dihydrolipoyllysine-residue succinyltransferase] S-glutaryldihydrolipoyllysine + Thiamin diphosphate (R13167, EC 1.2.4.-). Catalysed by 2-oxoadipate dehydrogenase E1 component: 119582905.
(6) [Dihydrolipoyllysine-residue succinyltransferase] S-glutaryldihydrolipoyllysine => Glutaryl-CoA. Glutaryl-CoA + Enzyme N6-(dihydrolipoyl)lysine <=> CoA + [Dihydrolipoyllysine-residue succinyltransferase] S-glutaryldihydrolipoyllysine (R02571, EC 2.3.1.61). Catalysed by 2-oxoglutarate dehydrogenase E2 component (dihydrolipoamide succinyltransferase): 119589202.
* Alternative to steps 5-6: 2-Oxoadipate => Glutaryl-CoA. 2-Oxoadipate + CoA + NAD+ <=> Glutaryl-CoA + CO2 + NADH + H+ (R01933, EC 1.2.1.-). Catalysed by 2-oxoglutarate dehydrogenase E2 component (dihydrolipoamide succinyltransferase): 119589202; 2-oxoadipate dehydrogenase E1 component: 119582905.
(7) New starting compound: Enzyme N6-(dihydrolipoyl)lysine => Enzyme N6-(lipoyl)lysine. Reaction R07618. No gene is listed for this step.
(8) From the product of step 6: Glutaryl-CoA => Crotonoyl-CoA. Glutaryl-CoA + Electron-transferring flavoprotein <=> Crotonoyl-CoA + Reduced electron-transferring flavoprotein + CO2 (R02488, EC 1.3.8.6). Catalysed by glutaryl-CoA dehydrogenase: 119574189.
(9) Crotonoyl-CoA => (S)-3-Hydroxybutanoyl-CoA. (S)-3-Hydroxybutanoyl-CoA <=> Crotonoyl-CoA + H2O (R03026, EC 4.2.1.17). Catalysed by enoyl-CoA hydratase: Echs1 (119590706); enoyl-CoA hydratase / long-chain 3-hydroxyacyl-CoA dehydrogenase: Mtpalpha (119586483).
(10) (S)-3-Hydroxybutanoyl-CoA <=> Acetoacetyl-CoA. (S)-3-Hydroxybutanoyl-CoA + NAD+ <=> Acetoacetyl-CoA + NADH + H+ (R01975, EC 1.1.1.35). Catalysed by 3-hydroxyacyl-CoA dehydrogenase: 119595576.

[Further reactions]
* Acetoacetyl-CoA => Acetyl-CoA. 2 Acetyl-CoA <=> CoA + Acetoacetyl-CoA (R00238, EC 2.3.1.9). Catalysed by acetyl-CoA C-acetyltransferase: Acat2 (119577930), 119579933.
* L-Pipecolate => (S)-2,3,4,5-Tetrahydropyridine-2-carboxylate. L-Pipecolate + Oxygen <=> (S)-2,3,4,5-Tetrahydropyridine-2-carboxylate + Hydrogen peroxide (R02204, EC 1.5.3.7). Catalysed by sarcosine oxidase / L-pipecolate oxidase: 119581188, 119586845, 119594184.
* Protein lysine => Procollagen 5-hydroxy-L-lysine. Protein lysine + 2-Oxoglutarate + Oxygen <=> Procollagen 5-hydroxy-L-lysine + Succinate + CO2 (R03376, EC 1.14.11.4). Catalysed by lysyl hydroxylase/galactosyltransferase/glucosyltransferase: 119581816, 119594377.
* Procollagen 5-hydroxy-L-lysine => 5-(D-Galactosyloxy)-L-lysine-procollagen. UDP-alpha-D-galactose + Procollagen 5-hydroxy-L-lysine <=> UDP + 5-(D-Galactosyloxy)-L-lysine-procollagen (R03380, EC 2.4.1.50). Catalysed by collagen beta-1,O-galactosyltransferase: 119580140; lysyl hydroxylase/galactosyltransferase/glucosyltransferase: 119581816, 119594377.
* L-Hydroxylysine => 5-Phosphooxy-L-lysine. GTP + L-Hydroxylysine <=> GDP + 5-Phosphooxy-L-lysine (R03378, EC 2.7.1.81). Catalysed by hydroxylysine kinase: 119596175.
* Protein lysine => Protein N6-methyl-L-lysine. Protein lysine + S-Adenosyl-L-methionine <=> Protein N6-methyl-L-lysine + S-Adenosyl-L-homocysteine (R03875, EC 2.1.1.354, 2.1.1.355, 2.1.1.356, 2.1.1.357, 2.1.1.359, 2.1.1.360, 2.1.1.361, 2.1.1.367). Catalysed by [histone H3]-lysine9 N-methyltransferase (ecotropic virus integration site 1 protein): 119576411; [histone H3]-lysine4 N-trimethyltransferase ASH1L: ash1 (119590817); [histone H3]-lysine4 N-trimethyltransferase MLL5: upSET (119574930); [histone H3]-lysine9 N-trimethyltransferase SUV39H: 119587050; [histone H3]-lysine36 N-trimethyltransferase: 119580308; [histone H3]-lysine4/36 N-trimethyltransferase SMYD: 119578157, 119589990; [histone H3]-lysine79 N-trimethyltransferase: gpp (119583697); [histone H4]-lysine20 N-methyltransferase SETD8: Set8 (119583751); [histone H3]-lysine27 N-trimethyltransferase EZH2: 119581855.
* Protein N6-methyl-L-lysine => Protein N6,N6-dimethyl-L-lysine. S-Adenosyl-L-methionine + Protein N6-methyl-L-lysine <=> S-Adenosyl-L-homocysteine + Protein N6,N6-dimethyl-L-lysine (R04866, EC 2.1.1.354, 2.1.1.355, 2.1.1.356, 2.1.1.357, 2.1.1.359, 2.1.1.360, 2.1.1.362). Catalysed by [histone H3]-lysine4 N-trimethyltransferase ASH1L: ash1; [histone H3]-lysine4 N-trimethyltransferase MLL5: upSET; [histone H3]-lysine9 N-trimethyltransferase SUV39H: 119587050; [histone H3]-lysine36 N-trimethyltransferase: 119580308; [histone H3]-lysine4/36 N-trimethyltransferase SMYD: 119578157, 119589990; [histone H3]-lysine79 N-trimethyltransferase: gpp; [histone H4]-N-methyl-L-lysine20 N-methyltransferase: Hmt4-20 (119590618); [histone H3]-lysine27 N-trimethyltransferase EZH2: 119581855.
* Protein N6,N6-dimethyl-L-lysine => Protein N6,N6,N6-trimethyl-L-lysine. S-Adenosyl-L-methionine + Protein N6,N6-dimethyl-L-lysine <=> S-Adenosyl-L-homocysteine + Protein N6,N6,N6-trimethyl-L-lysine (R04867, EC 2.1.1.354, 2.1.1.355, 2.1.1.356, 2.1.1.359, 2.1.1.360, 2.1.1.366). Catalysed by [histone H3]-lysine4 N-trimethyltransferase ASH1L: ash1; [histone H3]-lysine4 N-trimethyltransferase MLL5: upSET; [histone H3]-lysine9 N-trimethyltransferase SUV39H: 119587050; [histone H3]-N6,N6-dimethyl-lysine9 N-methyltransferase: egg (119580115); [histone H3]-lysine36 N-trimethyltransferase: 119580308; [histone H3]-lysine4/36 N-trimethyltransferase SMYD: 119578157, 119589990; [histone H3]-lysine79 N-trimethyltransferase: gpp; [histone H3]-lysine27 N-trimethyltransferase EZH2: 119581855.
* 4-Trimethylammoniobutanal => 4-Trimethylammoniobutanoate. 4-Trimethylammoniobutanal + NAD+ + H2O <=> 4-Trimethylammoniobutanoate + NADH + H+ (R03283, EC 1.2.1.3, 1.2.1.47). Catalysed by aldehyde dehydrogenase (NAD+): 119571262, 119576046, Aldh (119580967), 119584421; aldehyde dehydrogenase family 9 member A1: 119579016; aldehyde dehydrogenase family 7 member A1: Aldh7A1.
* 4-Trimethylammoniobutanoate => Carnitine. 4-Trimethylammoniobutanoate + 2-Oxoglutarate + Oxygen <=> Carnitine + Succinate + CO2 (R02397, EC 1.14.11.1). Catalysed by gamma-butyrobetaine dioxygenase: 119582636, 119582637, 119590027, 119590597, 119591569, 119594337, 119594384.

[Other genes on the map]
* 119595859: hydroxyacyl-coenzyme

Name of this pathway: Lysine degradation - Penaeus monodon (black tiger shrimp)
KEGG pathway pmoo00310
Class: Metabolism > Amino acid metabolism
